One subsystem of EMBL GEMs Glaciecola pallidula DSM 14239 ACAM 615, a genome-scale metabolic model of Glaciecola pallidula DSM 14239 ACAM 615: 11 reactions and 14 genes.
The model file names no subsystems; reactions are grouped by the subsystem or pathway that their identifiers have in BiGG, VMH, KEGG or MetaCyc, so a group may be only a fragment of its pathway.

1. Acetate kinase, EC 2.7.2.15
   Acetate + ATP <=> Acetyl phosphate + ADP  (cytosol)
   Genes: WP_026843779.1

2. Phosphotransacetylase, EC 2.3.1.8
   Acetyl-CoA + Phosphate <=> Acetyl phosphate + Coenzyme A  (cytosol)
   Genes: WP_081585857.1

3. Acetyl-CoA synthetase, EC 6.2.1.1
   Acetate + ATP + Coenzyme A => Acetyl-CoA + AMP + Diphosphate  (cytosol)
   Genes: WP_006013828.1

4. Acetaldehyde dehydrogenase (acetylating), EC 1.2.1.10
   Acetaldehyde + Coenzyme A + Nicotinamide adenine dinucleotide <=> Acetyl-CoA + H+ + Nicotinamide adenine dinucleotide - reduced  (cytosol)
   Genes: WP_006008541.1 or WP_006011650.1

5. Acetaldehyde dehydrogenase
   Acetyl-CoA + 2 H+ + 2 Nicotinamide adenine dinucleotide - reduced => Coenzyme A + Ethanol + 2 Nicotinamide adenine dinucleotide  (cytosol)
   Genes: WP_006008541.1

6. Alcohol dehydrogenase (ethanol), EC 1.1.1.71
   Ethanol + Nicotinamide adenine dinucleotide <=> Acetaldehyde + H+ + Nicotinamide adenine dinucleotide - reduced  (cytosol)
   Genes: WP_006008362.1 or WP_006008541.1 or WP_006011907.1 or WP_006014078.1 or WP_006015351.1

7. Alcohol dehydrogenase  reverse rxn  acetaldehyde   ethanol, EC 1.1.1.71
   Acetaldehyde + H+ + Nicotinamide adenine dinucleotide - reduced => Ethanol + Nicotinamide adenine dinucleotide  (cytosol)
   Genes: WP_006008362.1 or WP_006014078.1 or WP_006015351.1

8. Aldose reductase (acetol)
   Acetol + H+ + Nicotinamide adenine dinucleotide phosphate - reduced => (S)-Propane-1,2-diol + Nicotinamide adenine dinucleotide phosphate  (cytosol)

9. D-lactate dehydrogenase, EC 1.1.1.28
   D-Lactate + Nicotinamide adenine dinucleotide <=> H+ + Nicotinamide adenine dinucleotide - reduced + Pyruvate  (cytosol)
   Genes: WP_006012251.1 or WP_006013809.1

10. Sodium transport out via ABC system, EC 3.6.3.15, 3.6.3.7
   ATP [cytosol] + H2O [cytosol] + Sodium [cytosol] => ADP [cytosol] + H+ [cytosol] + Phosphate [cytosol] + Sodium [extracellular space]
   Genes: WP_006014302.1 and WP_006014303.1

11. Oxaloacetate decarboxylase, EC 4.1.1.3
   H+ + Oxaloacetate => CO2 + Pyruvate  (cytosol)
   Genes: WP_006010372.1

Subsystem: Pyruvate metabolism